EMBL GEMs Ornithinibacillus scapharcae TW25: Vitamins and Cofactor Biosynthesis
Organism: Ornithinibacillus scapharcae TW25
5 reactions and 3 genes.
The model file names no subsystems; reactions are grouped by the subsystem or pathway that their identifiers have in BiGG, VMH, KEGG or MetaCyc, so a group may be only a fragment of its pathway.

1. Acyl Carrier Protein Synthase (ACPS), EC 3.6.1.-
   CoA + H2O => 2 H+ + Pantetheine 4'-phosphate + Adenosine 3',5'-bisphosphate  (cytosol)
   Genes: WP_050801681.1

2. Hydroxymethylpyrimidine kinase (CTP) (HMPK2)
   4-Amino-5-hydroxymethyl-2-methylpyrimidine + CTP => 4-Amino-2-methyl-5-phosphomethylpyrimidine + CDP + H+  (cytosol)
   Genes: WP_010096585.1

3. Hydroxymethylpyrimidine kinase (UTP) (HMPK3)
   4-Amino-5-hydroxymethyl-2-methylpyrimidine + UTP => 4-Amino-2-methyl-5-phosphomethylpyrimidine + H+ + UDP  (cytosol)
   Genes: WP_010096585.1

4. Hydroxymethylpyrimidine kinase (GTP) (HMPK4)
   4-Amino-5-hydroxymethyl-2-methylpyrimidine + GTP => 4-Amino-2-methyl-5-phosphomethylpyrimidine + GDP + H+  (cytosol)
   Genes: WP_010096585.1

5. Phosphopantothenate-cysteine ligase (PPNCL), EC 6.3.2.5
   D-4'-Phosphopantothenate + CTP + L-Cysteine => N-((R)-4-Phosphopantothenoyl)-L-cysteine + CDP + H+ + Phosphate  (cytosol)
   Genes: WP_010096729.1

Genes: WP_050801681.1, WP_010096585.1, WP_010096729.1